Thiamine diphosphate biosynthesis in Slackia heliotrinireducens DSM 20476

Class: Cofactor biosynthesis. Proteins placed by automatic annotation (unreviewed entries).

Member: tRNA uracil 4-sulfurtransferase (EC 2.8.1.4). Genes: thiI (Shel_11930, C7N5P0)
  [ThiI sulfur-carrier protein]-S-sulfanyl-L-cysteine + a uridine in tRNA + 2 reduced [2Fe-2S]-[ferredoxin] + ATP + H(+) = [ThiI sulfur-carrier protein]-L-cysteine + a 4-thiouridine in tRNA + 2 oxidized [2Fe-2S]-[ferredoxin] + AMP + diphosphate [RHEA:24176]
  [ThiS sulfur-carrier protein]-C-terminal Gly-Gly-AMP + S-sulfanyl-L-cysteinyl-[cysteine desulfurase] + AH2 = [ThiS sulfur-carrier protein]-C-terminal-Gly-aminoethanethioate + L-cysteinyl-[cysteine desulfurase] + A + AMP + 2 H(+) [RHEA:43340]
